UMP biosynthesis via de novo pathway in Halalkalibacillus sediminis

Class: Pyrimidine metabolism. Proteins placed by automatic annotation (unreviewed entries).

Sub-pathway: (S)-dihydroorotate from bicarbonate
Step 1 of 3: carbamoyl-phosphate synthase (glutamine-hydrolyzing) (EC 6.3.5.5); glutaminase (EC 3.5.1.2). Genes: carA (CEY16_02035, A0A2I0QYF5)
  hydrogencarbonate + L-glutamine + 2 ATP + H2O = carbamoyl phosphate + L-glutamate + 2 ADP + phosphate + 2 H(+) [RHEA:18633]
  L-glutamine + H2O = L-glutamate + NH4(+) [RHEA:15889]
Step 1 of 3: carbamoyl-phosphate synthase (glutamine-hydrolyzing) (EC 6.3.5.5); carbamoyl-phosphate synthase (ammonia) (EC 6.3.4.16). Genes: carB (CEY16_02040, A0A2I0QWT2)
  hydrogencarbonate + L-glutamine + 2 ATP + H2O = carbamoyl phosphate + L-glutamate + 2 ADP + phosphate + 2 H(+) [RHEA:18633]
  hydrogencarbonate + NH4(+) + 2 ATP = carbamoyl phosphate + 2 ADP + phosphate + 2 H(+) [RHEA:18029]
Step 2 of 3: aspartate carbamoyltransferase (EC 2.1.3.2). Genes: pyrB (CEY16_02025, A0A2I0QW61)
  carbamoyl phosphate + L-aspartate = N-carbamoyl-L-aspartate + phosphate + H(+) [RHEA:20013]
Step 3 of 3: dihydroorotase (EC 3.5.2.3). Genes: pyrC (CEY16_02030, A0A2I0QW76)
  (S)-dihydroorotate + H2O = N-carbamoyl-L-aspartate + H(+) [RHEA:24296]

Sub-pathway: orotate from (S)-dihydroorotate (NAD(+) route)
Step 1 of 1: dihydroorotate dehydrogenase (NAD(+)) (EC 1.3.1.14). Genes: pyrD (CEY16_02050, A0A2I0QW48)
  (S)-dihydroorotate + NAD(+) = orotate + NADH + H(+) [RHEA:13513]
  (S)-dihydroorotate + A = orotate + AH2 [RHEA:18073]

Sub-pathway: UMP from orotate
Step 1 of 2: orotate phosphoribosyltransferase (EC 2.4.2.10). Genes: pyrE (CEY16_02060, A0A2I0QW45)
  orotidine 5'-phosphate + diphosphate = orotate + 5-phospho-alpha-D-ribose 1-diphosphate [RHEA:10380]
Step 2 of 2: orotidine-5'-phosphate decarboxylase (EC 4.1.1.23). Genes: pyrF (CEY16_02055, A0A2I0QW46)
  orotidine 5'-phosphate + H(+) = UMP + CO2 [RHEA:11596]
